# Amino sugar and nucleotide sugar metabolism - Lentilactobacillus curieae
KEGG pathway lcu00520
Organism: Lentilactobacillus curieae (Prokaryotes > Bacteria > Bacilli > Lentilactobacillus)
Genes are placed on KEGG's reference pathway by orthology. The organism may not use every step.
Class: Metabolism > Glycan biosynthesis and metabolism

UDP-MurNAc biosynthesis, Fru-6P => UDP-MurNAc (module M00995, complete in this genome):
1) D-Fructose 6-phosphate => D-Glucosamine 6-phosphate. L-Glutamine + D-Fructose 6-phosphate <=> L-Glutamate + D-Glucosamine 6-phosphate (R00768, EC 2.6.1.16). Catalysed by glutamine---fructose-6-phosphate transaminase (isomerizing): PL11_008095.
2) D-Glucosamine 6-phosphate <=> alpha-D-Glucosamine 1-phosphate. alpha-D-Glucosamine 1-phosphate <=> D-Glucosamine 6-phosphate (R02060, EC 5.4.2.10). Catalysed by phosphoglucosamine mutase: PL11_008090.
3) alpha-D-Glucosamine 1-phosphate => N-Acetyl-alpha-D-glucosamine 1-phosphate. Acetyl-CoA + alpha-D-Glucosamine 1-phosphate <=> CoA + N-Acetyl-alpha-D-glucosamine 1-phosphate (R05332, EC 2.3.1.157). Catalysed by bifunctional UDP-N-acetylglucosamine pyrophosphorylase / glucosamine-1-phosphate N-acetyltransferase: PL11_007150.
4) N-Acetyl-alpha-D-glucosamine 1-phosphate => UDP-N-acetyl-alpha-D-glucosamine. UTP + N-Acetyl-alpha-D-glucosamine 1-phosphate <=> Diphosphate + UDP-N-acetyl-alpha-D-glucosamine (R00416, EC 2.7.7.23). Catalysed by bifunctional UDP-N-acetylglucosamine pyrophosphorylase / glucosamine-1-phosphate N-acetyltransferase: PL11_007150.
5) UDP-N-acetyl-alpha-D-glucosamine => UDP-N-acetyl-3-(1-carboxyvinyl)-D-glucosamine. Phosphoenolpyruvate + UDP-N-acetyl-alpha-D-glucosamine <=> UDP-N-acetyl-3-(1-carboxyvinyl)-D-glucosamine + Orthophosphate (R00660, EC 2.5.1.7). Catalysed by UDP-N-acetylglucosamine 1-carboxyvinyltransferase: PL11_007195, PL11_010080.
6) UDP-N-acetyl-3-(1-carboxyvinyl)-D-glucosamine => UDP-N-acetylmuramate. UDP-N-acetylmuramate + NAD+ <=> UDP-N-acetyl-3-(1-carboxyvinyl)-D-glucosamine + NADH + H+ (R03191, EC 1.3.1.98). Catalysed by UDP-N-acetylmuramate dehydrogenase: PL11_008065. Alternatively: UDP-N-acetylmuramate + NADP+ <=> UDP-N-acetyl-3-(1-carboxyvinyl)-D-glucosamine + NADPH + H+ (R03192, EC 1.3.1.98). Catalysed by UDP-N-acetylmuramate dehydrogenase: PL11_008065.

UDP-Glc biosynthesis, Glc => UDP-Glc (module M00549, complete in this genome):
1) alpha-D-Glucose => alpha-D-Glucose 6-phosphate. ATP + alpha-D-Glucose <=> ADP + alpha-D-Glucose 6-phosphate (R01786, EC 2.7.1.2). Catalysed by glucokinase: PL11_008660.
2) alpha-D-Glucose 6-phosphate <=> D-Glucose 1-phosphate. D-Glucose 1-phosphate <=> alpha-D-Glucose 6-phosphate (R00959, EC 5.4.2.2). Catalysed by phosphoglucomutase: PL11_004980.
3) D-Glucose 1-phosphate <=> UDP-glucose. UTP + D-Glucose 1-phosphate <=> Diphosphate + UDP-glucose (R00289, EC 2.7.7.9). Catalysed by UTP--glucose-1-phosphate uridylyltransferase: PL11_007935.

UDP-Gal biosynthesis, Gal => UDP-Gal (module M00554, complete in this genome):
1) alpha-D-Galactose => alpha-D-Galactose 1-phosphate. ATP + alpha-D-Galactose <=> ADP + alpha-D-Galactose 1-phosphate (R01092, EC 2.7.1.6). Catalysed by galactokinase: PL11_007680.
2) alpha-D-Galactose 1-phosphate <=> UDP-alpha-D-galactose. UDP-glucose + alpha-D-Galactose 1-phosphate <=> D-Glucose 1-phosphate + UDP-alpha-D-galactose (R00955, EC 2.7.7.12). Catalysed by UDPglucose--hexose-1-phosphate uridylyltransferase: PL11_007690.

Further reactions:
D-Fructose 6-phosphate <=> D-Mannose 6-phosphate. D-Mannose 6-phosphate <=> D-Fructose 6-phosphate (R00772, EC 5.3.1.8). Catalysed by mannose-6-phosphate isomerase: PL11_001520.
UDP-glucose <=> UDP-alpha-D-galactose (R00291, EC 5.1.3.2). Catalysed by UDP-glucose 4-epimerase: PL11_007685.
UDP-N-acetyl-alpha-D-glucosamine <=> UDP-N-acetyl-D-mannosamine (R00420, EC 5.1.3.14). Catalysed by UDP-N-acetylglucosamine 2-epimerase (non-hydrolysing): PL11_006905.
N-Acetyl-D-glucosamine 6-phosphate => D-Glucosamine 6-phosphate. N-Acetyl-D-glucosamine 6-phosphate + H2O <=> D-Glucosamine 6-phosphate + Acetate (R02059, EC 3.5.1.25). Catalysed by N-acetylglucosamine-6-phosphate deacetylase: PL11_007395.
Chitobiose => N-Acetyl-D-glucosamine. Chitobiose + H2O <=> 2 N-Acetyl-D-glucosamine (R00022, EC 3.2.1.52). Catalysed by beta-N-acetylhexosaminidase: PL11_005790.
alpha-D-Glucose 6-phosphate <=> beta-D-Fructose 6-phosphate (R02740, EC 5.3.1.9). Catalysed by glucose-6-phosphate isomerase: pgi (PL11_000045), pgi (PL11_001525).
alpha-D-Glucose 6-phosphate <=> D-Fructose 6-phosphate (R13199, EC 5.3.1.9). Catalysed by glucose-6-phosphate isomerase: pgi.
1,4-beta-D-Xylan => D-Xylose. D-Xylose + 1,4-beta-D-Xylan <=> 1,4-beta-D-Xylan + H2O (R01433, EC 3.2.1.37). Catalysed by xylan 1,4-beta-xylosidase: PL11_003195.
Arabinan => L-Arabinose. Arabinan + H2O <=> Arabinan + L-Arabinose (R01762, EC 3.2.1.55). Catalysed by alpha-L-arabinofuranosidase: PL11_005535.
D-Mannose => D-Mannose 6-phosphate. Protein N(pi)-phospho-L-histidine + D-Mannose <=> Protein histidine + D-Mannose 6-phosphate (R02630, EC 2.7.1.191). Catalysed by mannose PTS system EIIA component: PL11_007540; mannose PTS system EIIAB component: PL11_007545; mannose PTS system EIIC component: PL11_007550; mannose PTS system EIID component: PL11_007555.
D-Fructose => D-Fructose 6-phosphate. ATP + D-Fructose <=> ADP + D-Fructose 6-phosphate (R00760, EC 2.7.1.4). Catalysed by fructokinase: PL11_001535.

Modules complete in this genome:
UDP-Glc biosynthesis, Glc => UDP-Glc (M00549)
UDP-Gal biosynthesis, Gal => UDP-Gal (M00554)
UDP-GlcNAc biosynthesis, prokaryotes, Fru-6P => UDP-GlcNAc (M00909)
UDP-MurNAc biosynthesis, Fru-6P => UDP-MurNAc (M00995)
